MapMan bin: Cell cycle organisation > mitosis and meiosis > metaphase to anaphase transition > Anaphase-Promoting Complex/Cyclosome (APC/C)-dependent ubiquitination > APC/C E3 ubiquitin protein ligase complex
Species: Pisum sativum
Database: MapMan bin assignment (PLAZA 5.0)
Identifier: 13.3.3.1.1
Parent bin: Cell cycle organisation > mitosis and meiosis > metaphase to anaphase transition > Anaphase-Promoting Complex/Cyclosome (APC/C)-dependent ubiquitination
Child terms with annotated genes: Cell cycle organisation > mitosis and meiosis > metaphase to anaphase transition > Anaphase-Promoting Complex/Cyclosome (APC/C)-dependent ubiquitination > APC/C E3 ubiquitin protein ligase complex > platform subcomplex (4); Cell cycle organisation > mitosis and meiosis > metaphase to anaphase transition > Anaphase-Promoting Complex/Cyclosome (APC/C)-dependent ubiquitination > APC/C E3 ubiquitin protein ligase complex > arc lamp subcomplex (4); Cell cycle organisation > mitosis and meiosis > metaphase to anaphase transition > Anaphase-Promoting Complex/Cyclosome (APC/C)-dependent ubiquitination > APC/C E3 ubiquitin protein ligase complex > catalytic core subcomplex (2)

Cell cycle organisation > mitosis and meiosis > metaphase to anaphase transition > Anaphase-Promoting Complex/Cyclosome (APC/C)-dependent ubiquitination > APC/C E3 ubiquitin protein ligase complex > platform subcomplex (4):
- Psat2g017120
- Psat2g017160
- Psat2g032000
- Psat7g109640

Cell cycle organisation > mitosis and meiosis > metaphase to anaphase transition > Anaphase-Promoting Complex/Cyclosome (APC/C)-dependent ubiquitination > APC/C E3 ubiquitin protein ligase complex > arc lamp subcomplex (4):
Psat1g063480, Psat1g187960, Psat4g140160, Psat4g146120

Cell cycle organisation > mitosis and meiosis > metaphase to anaphase transition > Anaphase-Promoting Complex/Cyclosome (APC/C)-dependent ubiquitination > APC/C E3 ubiquitin protein ligase complex > catalytic core subcomplex (2):
Psat4g094240 Psat7g160080
